Asparagine biosynthesis in Sporomusa termitida DSM 4440

Genome GCF_007641255.1 (Negativicutes); 1 of 2 orthologous groups present.

- AsnB, Asparagine synthetase B (glutamine-hydrolyzing) (COG0367; EC 6.3.5.4): SPTER_RS02170 (WP_144348854.1, 614 aa)
  L-aspartate + L-glutamine + ATP + H2O = L-asparagine + L-glutamate + AMP + diphosphate + H(+)
Not found in this genome: AsnA (COG2502)
